# Chromatin organisation > DNA methylation > RNA-independent DNA methylation > ASI1-AIPP1-EDM2 chromatin silencing regulator complex > component EDM2

Organism: Beta vulgaris
Source: MapMan bin assignment (PLAZA 5.0)

Genes assigned to this bin (1):
- EL10Ac4g07647

Identifier: 12.5.2.5.3
Parent bin: Chromatin organisation > DNA methylation > RNA-independent DNA methylation > ASI1-AIPP1-EDM2 chromatin silencing regulator complex
